One subsystem of EMBL GEMs Ruegeria pomeroyi DSS 3, a genome-scale metabolic model of Ruegeria pomeroyi DSS 3: 21 reactions and 28 genes.
The model file names no subsystems; reactions are grouped by the subsystem or pathway that their identifiers have in BiGG, VMH, KEGG or MetaCyc, so a group may be only a fragment of its pathway.

reaction | equation | compartment | EC | gene rule | PMID
3-hydroxyisobutyryl-CoA hydrolase | H2O + (S)-3-Hydroxyisobutyryl-CoA → CoA + H+ + 3-Hydroxy-2-methylpropanoate | cytosol | 3.1.2.4 | WP_084791063.1 | -
3-hydroxyisobutyrate dehydrogenase | NAD+ + 3-Hydroxy-2-methylpropanoate → H+ + NADH + (S)-Methylmalonate semialdehyde | cytosol | 1.1.1.35 | WP_011047935.1 or WP_011048265.1 | -
Acetolactate synthase | H+ + 2 Pyruvate → (S)-2-Acetolactate + CO2 | cytosol | 2.2.1.6 | WP_011048585.1 or WP_011242195.1 or (WP_011048283.1 and WP_011048284.1) | -
Ketol-acid reductoisomerase (2,3-dihydroxy-3-methylbutanoate) | (R)-2,3-Dihydroxy-3-methylbutanoate + NADP+ ⇌ (S)-2-Acetolactate + H+ + NADPH | cytosol | 1.1.1.86 | WP_011047104.1 | -
Acyl CoA dehydrogenase  isobutyryl CoA | O2 + 2 Isobutyryl-CoA → 2 H2O + 2 2-Methylprop-2-enoyl-CoA | cytosol | 1.3.99.2 | WP_011047933.1 | -
Dihydroxy-acid dehydratase (2,3-dihydroxy-3-methylbutanoate) | (R)-2,3-Dihydroxy-3-methylbutanoate → 3-Methyl-2-oxobutanoate + H2O | cytosol | 4.2.1.9 | WP_011048119.1 or WP_011048997.1 or WP_011242109.1 | -
2-isopropylmalate synthase | 3-Methyl-2-oxobutanoate + Acetyl-CoA + H2O → 3-Carboxy-3-hydroxy-4-methylpentanoate + CoA + H+ | cytosol | 2.3.3.13 | WP_011046183.1 or WP_011047854.1 | -
2-isopropylmalate hydratase | 2-Isopropylmaleate + H2O ⇌ 3-Carboxy-3-hydroxy-4-methylpentanoate | cytosol | 4.2.1.33 | WP_011045984.1 or (WP_011045983.1 and WP_011045984.1) or (WP_011045984.1 and WP_011047214.1) or (WP_011047213.1 and WP_011047214.1) | -
Valine dehydrogenase | H2O + NAD+ + L-Valine ⇌ 3-Methyl-2-oxobutanoate + H+ + NADH + Ammonium | cytosol | 1.4.1.23, 1.4.1.9 | WP_011046151.1 | -
Valine transaminase | 2-Oxoglutarate + L-Valine ⇌ 3-Methyl-2-oxobutanoate + L-Glutamate | cytosol | 2.6.1.6 | WP_011046015.1 or WP_011046149.1 or WP_011242070.1 | -
Isoleucine transaminase | 2-Oxoglutarate + L-Isoleucine ⇌ (S)-3-Methyl-2-oxopentanoate + L-Glutamate | cytosol | 2.6.1.42 | WP_011046015.1 or WP_011046149.1 | -
Leucine transaminase | 2-Oxoglutarate + L-Leucine ⇌ 4-Methyl-2-oxopentanoate + L-Glutamate | cytosol | 2.6.1.67 | WP_011242070.1 | -
Leucine transaminase (irreversible) | 4-Methyl-2-oxopentanoate + L-Glutamate → 2-Oxoglutarate + L-Leucine | cytosol | 2.6.1.67 | WP_011046015.1 or WP_011046149.1 or WP_011049398.1 | -
L leucine dehydrogenase | H2O + L-Leucine + NAD+ ⇌ 4-Methyl-2-oxopentanoate + H+ + NADH + Ammonium | cytosol | 1.4.1.9 | WP_011046151.1 | -
3-isopropylmalate dehydrogenase | 3-Carboxy-2-hydroxy-4-methylpentanoate + NAD+ → 3-Carboxy-4-methyl-2-oxopentanoate + H+ + NADH | cytosol | 1.1.1.85 | WP_011045978.1 | -
2-Oxo-4-methyl-3-carboxypentanoate decarboxylation | 3-Carboxy-4-methyl-2-oxopentanoate + H+ → 4-Methyl-2-oxopentanoate + CO2 | cytosol | 1.1.1.85 | none (spontaneous) | -
3-isopropylmalate dehydratase | 3-Carboxy-2-hydroxy-4-methylpentanoate ⇌ 2-Isopropylmaleate + H2O | cytosol | 4.2.1.33 | WP_011045984.1 or (WP_011045983.1 and WP_011045984.1) or (WP_011045984.1 and WP_011047214.1) or (WP_011047213.1 and WP_011047214.1) | -
L-threonine deaminase | L-Threonine → 2-Oxobutanoate + Ammonium | cytosol | 4.3.1.19 | WP_011045792.1 or WP_011046889.1 or WP_011049024.1 or WP_011241926.1 | -
2-aceto-2-hydroxybutanoate synthase | 2-Oxobutanoate + H+ + Pyruvate → (S)-2-Aceto-2-hydroxybutanoate + CO2 | cytosol | 2.2.1.6 | WP_011048585.1 or (WP_011048283.1 and WP_011048284.1) | -
Ketol-acid reductoisomerase (2-Acetolactate) | (S)-2-Aceto-2-hydroxybutanoate + H+ + NADPH ⇌ (R)-2,3-Dihydroxy-3-methylpentanoate + NADP+ | cytosol | 1.1.1.86 | WP_011047104.1 | -
Dihydroxy-acid dehydratase (2,3-dihydroxy-3-methylpentanoate) | (R)-2,3-Dihydroxy-3-methylpentanoate → (S)-3-Methyl-2-oxopentanoate + H2O | cytosol | 4.2.1.9 | WP_011048119.1 or WP_011048997.1 or WP_011242109.1 | -

Subsystem: Valine, leucine, and isoleucine metabolism